Human cytomegalovirus infection - Papio anubis (olive baboon)
KEGG pathway panu05163
Organism: Papio anubis (olive baboon) (Eukaryotes > Animals > Mammals > Primates)
Genes are placed on KEGG's reference pathway by orthology. The organism may not use every step.
Class: Human Diseases > Infectious disease: viral

Interactions and regulation (reference wiring, genes placed by orthology):
PDGFRA activates PIK3CD group (PIK3CD, PIK3CA, PIK3CB, PIK3R1, PIK3R3, PIK3R2) and GRB2.
GRB2 activates SOS2/SOS1.
SOS2/SOS1 activates HRAS/KRAS/NRAS.
HRAS/KRAS/NRAS activates RAF1.
RAF1 activates MAP2K1/MAP2K2 by phosphorylation.
MAP2K1/MAP2K2 activates MAPK3/MAPK1 by phosphorylation.
MAPK3/MAPK1 activates ELK1 and SP1.
PIK3CD group activates Phosphatidylinositol-3,4,5-trisphosphate.
Phosphatidylinositol-3,4,5-trisphosphate activates AKT2/AKT3/AKT1.
AKT2/AKT3/AKT1 activates CHUK/IKBKB by phosphorylation.
AKT2/AKT3/AKT1 inhibits the complex of TSC2 + TSC1.
The complex of TSC2 + TSC1 inhibits RHEB.
RHEB activates MTOR.
MTOR inhibits EIF4EBP1 by phosphorylation.
MTOR activates RPS6KB2/RPS6KB1 by phosphorylation.
CHUK/IKBKB indirectly activates NFKB1/RELA.
EGFR activates GRB2.
EGFR indirectly activates PIK3CD group.
The complex of ITGAV + ITGB3 activates SRC.
SRC activates RAC1/RAC2/RAC3.
RAC1/RAC2/RAC3 inhibits RHOA.
TNFRSF1A activates the complex of RIPK1 + TRADD + TRAF5 + TRAF2.
The complex of RIPK1 + TRADD + TRAF5 + TRAF2 activates CHUK/IKBKB.
CHUK/IKBKB phosphorylates NFKBIA.
NFKBIA dissociates from NFKB1/RELA.
NFKB1/RELA induces expression of CCL2, CCL5, CXCL8 and IL6.
CGAS activates Cyclic GMP-AMP.
Cyclic GMP-AMP activates STING1.
STING1 activates TBK1.
TBK1 activates IRF3 by phosphorylation.
IRF3 induces expression of 101016516 [IFNA] group (101016516 [IFNA], 101017918 [IFNA], 101018287 [IFNA], 101018652 [IFNA], 101019008 [IFNA], 101019380 [IFNA], 101021706 [IFNA], 101023118 [IFNA], 101023828 [IFNA], 116270026 [IFNA]) and IFNB1.
IL1B activates IL1R1.
IL1R1 indirectly activates CHUK/IKBKB.
GNB1 group (GNB1, GNB2, GNB3, GNB4, GNB5, GNG2, GNG3, GNG4, GNG5, GNG7, GNG8, GNG10, GNG11, GNG12, GNGT1, GNGT2, 116275838 [GNB5], 101000991 [GNG5]) activates PIK3CD group.
GNAQ/GNA11 activates PLCB1 group (PLCB1, PLCB4, PLCB2, PLCB3).
PLCB1 group activates D-myo-Inositol 1,4,5-trisphosphate and Diacylglycerol.
D-myo-Inositol 1,4,5-trisphosphate activates ITPR1/ITPR2/ITPR3.
Calcium cation activates CALM2 group (CALM2, CALML5, CALML3, CALM1, CALM3, CALML6, CALML4).
CALM2 group binds PPP3CA group (PPP3CA, PPP3CB, PPP3CC, PPP3R2, PPP3R1).
PPP3CA group activates NFATC1 group (NFATC1, NFATC2, NFATC3, NFATC4) by dephosphorylation.
NFATC1 group induces expression of CXCL8 and PTGS2.
PTGS2 indirectly activates Prostaglandin E2.
Prostaglandin E2 activates PTGER1 group (PTGER1, PTGER2, PTGER3, PTGER4).
PTGER1 group activates 101006785 [GNAS]/103887915 [GNAS], GNAI3 group (GNAI3, GNAI2, GNAI1, GNAO1) and GNB1 group.
PIK3CD group indirectly activates AKT2/AKT3/AKT1.
AKT2/AKT3/AKT1 inhibits GSK3B.
GSK3B inhibits CTNNB1.
CTNNB1 induces expression of CCND1 and MYC.
GNAI3 group inhibits ADCY1 group (ADCY1, ADCY2, ADCY3, ADCY4, ADCY5, ADCY6, ADCY7, ADCY8, ADCY9).
ADCY1 group indirectly activates PRKACA/PRKACB/PRKACG.
PRKACA/PRKACB/PRKACG indirectly activates CTNNB1.
101006785 [GNAS]/103887915 [GNAS] activates ADCY1 group.
GNA12/GNA13 activates ARHGEF1 group (ARHGEF1, ARHGEF11, ARHGEF12, AKAP13).
ARHGEF1 group activates RHOA.
RHOA activates ROCK1/ROCK2.
ROCK1/ROCK2 activates CTNNB1.
IL6 activates IL6R.
IL6R activates JAK1.
JAK1 activates STAT3.
STAT3 induces expression of CCND1, PTGS2 and VEGFA.
GNB1 group activates PLCB1 group.
GNB1 group indirectly activates RHOA.
RHOA indirectly activates MAP2K6.
MAP2K6 activates MAPK12 group (MAPK12, MAPK11, MAPK14, MAPK13).
MAPK12 group indirectly activates ATF2 group (ATF2, ATF4, CREB3L2, CREB3L3, CREB3L1, CREB3L4, CREB3, CREB5).
101001096 [CXCL12] activates CXCR4.
CXCR4 activates GNB1 group.
PRKACA/PRKACB/PRKACG activates ATF2 group.
Calcium cation activates PRKCA/PRKCB/PRKCG.
PRKCA/PRKCB/PRKCG indirectly activates PTK2B.
PTK2B activates the complex of PTK2 + CRKL/CRK + BCAR1 + PXN.
IL10RA/IL10RB activates JAK1.
The complex of TAP1/101015095 [ABCB3] + TAPBP binds the complex of PDIA3 + CALR.
The complex of PDIA3 + CALR binds PACA-F group (PACA-F, 100997583 [MHC1], 101002482 [MHC1], 101003522 [MHC1], 101006198 [MHC1], 101007932 [MHC1], 101009503 [MHC1], 101012738 [MHC1], 101015220 [MHC1], 101019755 [MHC1], 101020363 [MHC1], 101021052 [MHC1], 101021633 [MHC1], 101021987 [MHC1], 101022333 [MHC1], 101024059 [MHC1], 101025045 [MHC1], 101026217 [MHC1], 116268677 [MHC1], 116272574 [MHC1], 116272784 [MHC1], 116272937 [MHC1], 116273056 [MHC1], 116273133 [MHC1], 116273134 [MHC1]).
PACA-F group binds B2M.
101015078 [CDKN2A]/101017208 [CDKN2A] inhibits MDM2.
MDM2 inhibits TP53.
TP53 induces expression of CDKN1A.
CDKN1A inhibits the complex of CDK4/CDK6 + CCND1.
The complex of CDK4/CDK6 + CCND1 phosphorylates RB1.
RB1 dissociates from E2F1/E2F2/E2F3.
CCL5 activates CCR1/CCR3/CCR5.
101015078 [CDKN2A]/101017208 [CDKN2A] inhibits the complex of CDK4/CDK6 + CCND1.
TNFRSF1A binds TRADD.
TRADD activates FADD.
FADD activates CASP8.
CASP8 activates BID and CASP3.
BID activates BAK1.
BAK1 activates 100997503 [CYC] group (100997503 [CYC], 100997529 [CYC], 101008579 [CYC], 101014039 [CYC], 101014473 [CYC], 101019410 [CYC], 101020480 [CYC], 101021327 [CYC], 101021349 [CYC], 101025906 [CYC], 103878393 [CYC], 108582823 [CYC]).
100997503 [CYC] group activates CASP9.
CASP9 activates CASP3.

Genes:
PIK3CD (101002278): LOW QUALITY PROTEIN: phosphatidylinositol 4,5-bisphosphate 3-kinase catalytic subunit delta isoform [K00922; EC 2.7.1.153]
PIK3CA (101004976): phosphatidylinositol 4,5-bisphosphate 3-kinase catalytic subunit alpha isoform isoform X1 [K00922; EC 2.7.1.153]
PIK3CB (101008699): phosphatidylinositol 4,5-bisphosphate 3-kinase catalytic subunit beta isoform isoform X1 [K00922; EC 2.7.1.153]
CDK4 (101011004): cyclin-dependent kinase 4 [K02089; EC 2.7.11.22]
CDK6 (101013902): cyclin-dependent kinase 6 isoform X1 [K02091; EC 2.7.11.22]
CTNNB1 (101014712): catenin beta-1 isoform X1 [K02105]
CALM2 (100997036): calmodulin-2 [K02183]
CALML5 (100997835): calmodulin-like protein 5 [K02183]
CALML3 (100998530): calmodulin-like protein 3 [K02183]
CALM1 (101007101): calmodulin-1 isoform X1 [K02183]
CALM3 (101011767): calmodulin-3 isoform X2 [K02183]
CALML6 (101017532): calmodulin-like protein 6 [K02183]
CALML4 (101019754): LOW QUALITY PROTEIN: calmodulin-like protein 4 [K02183]
CASP3 (101023728): caspase-3 isoform X2 [K02187; EC 3.4.22.56]
FADD (101017433): FAS-associated death domain protein [K02373]
NFKB1 (101026781): nuclear factor NF-kappa-B p105 subunit isoform X6 [K02580]
PIK3R1 (100510873): phosphatidylinositol 3-kinase regulatory subunit alpha isoform X4 [K02649]
PIK3R3 (101002971): phosphatidylinositol 3-kinase regulatory subunit gamma isoform X1 [K02649]
PIK3R2 (101009981): phosphatidylinositol 3-kinase regulatory subunit beta [K02649]
PRKCA (101016532): protein kinase C alpha type isoform X4 [K02677; EC 2.7.11.13]
HRAS (101002992): GTPase HRas isoform X2 [K02833]
RIPK1 (101011511): receptor-interacting serine/threonine-protein kinase 1 isoform X2 [K02861; EC 2.7.11.1]
GSK3B (100998800): glycogen synthase kinase-3 beta isoform X1 [K03083; EC 2.7.11.26]
SOS2 (101003749): son of sevenless homolog 2 isoform X1 [K03099]
SOS1 (101022024): son of sevenless homolog 1 isoform X1 [K03099]
TNFRSF1A (101013835): tumor necrosis factor receptor superfamily member 1A [K03158]
TRADD (101006641): tumor necrosis factor receptor type 1-associated DEATH domain protein isoform X2 [K03171]
TRAF2 (101017914): LOW QUALITY PROTEIN: TNF receptor-associated factor 2 [K03173; EC 2.3.2.27]
CCR1 (101007735): C-C chemokine receptor type 1 [K04176]
CCR3 (101005797): C-C chemokine receptor type 3 isoform X1 [K04178]
CCR5 (100126710): C-C chemokine receptor type 5 [K04180]
CXCR4 (100126711): C-X-C chemokine receptor type 4 [K04189]
PTGER1 (101025136): prostaglandin E2 receptor EP1 subtype [K04258]
PTGER2 (101014300): prostaglandin E2 receptor EP2 subtype isoform X2 [K04259]
PTGER3 (101025901): prostaglandin E2 receptor EP3 subtype isoform X2 [K04260]
PTGER4 (101013075): prostaglandin E2 receptor EP4 subtype isoform X1 [K04261]
PRKACA (101020553): cAMP-dependent protein kinase catalytic subunit alpha isoform X2 [K04345; EC 2.7.11.11]
PRKACB (101026251): cAMP-dependent protein kinase catalytic subunit beta isoform X15 [K04345; EC 2.7.11.11]
PRKACG (101026282): cAMP-dependent protein kinase catalytic subunit gamma [K04345; EC 2.7.11.11]
GNA12 (101015317): guanine nucleotide-binding protein subunit alpha-12 isoform X1 [K04346]
GNG12 (101015176): guanine nucleotide-binding protein G(I)/G(S)/G(O) subunit gamma-12 [K04347]
PPP3CA (101024785): serine/threonine-protein phosphatase 2B catalytic subunit alpha isoform isoform X1 [K04348; EC 3.1.3.16]
PPP3CB (101025310): serine/threonine-protein phosphatase 2B catalytic subunit beta isoform isoform X4 [K04348; EC 3.1.3.16]
PPP3CC (101026693): serine/threonine-protein phosphatase 2B catalytic subunit gamma isoform isoform X4 [K04348; EC 3.1.3.16]
EGFR (101003588): epidermal growth factor receptor isoform X1 [K04361; EC 2.7.10.1]
PDGFRA (101022081): platelet-derived growth factor receptor alpha [K04363; EC 2.7.10.1]
GRB2 (101002675): growth factor receptor-bound protein 2 [K04364]
RAF1 (101009029): RAF proto-oncogene serine/threonine-protein kinase isoform X1 [K04366; EC 2.7.11.1]
MAP2K1 (101008394): dual specificity mitogen-activated protein kinase kinase 1 isoform X1 [K04368; EC 2.7.12.2]
MAP2K2 (101004074): dual specificity mitogen-activated protein kinase kinase 2 isoform X1 [K04369; EC 2.7.12.2]
MAPK3 (101006756): mitogen-activated protein kinase 3 isoform X1 [K04371; EC 2.7.11.24]
MAPK1 (101012041): mitogen-activated protein kinase 1 [K04371; EC 2.7.11.24]
ATF4 (101013627): cyclic AMP-dependent transcription factor ATF-4 [K04374]
ELK1 (101021974): ETS domain-containing protein Elk-1 [K04375]
MYC (101000645): myc proto-oncogene protein [K04377]
IL1R1 (101003909): interleukin-1 receptor type 1 [K04386]
FASLG (101000210): tumor necrosis factor ligand superfamily member 6 [K04389]
RAC1 (101003935): ras-related C3 botulinum toxin substrate 1 isoform X1 [K04392]
CASP8 (101009470): caspase-8 isoform X1 [K04398; EC 3.4.22.61]
CASP9 (101009907): caspase-9 isoform X1 [K04399; EC 3.4.22.62]
MAP2K6 (101001515): dual specificity mitogen-activated protein kinase kinase 6 isoform X4 [K04433; EC 2.7.12.2]
CRKL (101007122): crk-like protein [K04438]
CRK (101011160): adapter molecule crk isoform X1 [K04438]
MAPK12 (101001103): mitogen-activated protein kinase 12 isoform X2 [K04441; EC 2.7.11.24]
MAPK11 (101002393): mitogen-activated protein kinase 11 [K04441; EC 2.7.11.24]
MAPK14 (101024189): mitogen-activated protein kinase 14 isoform X1 [K04441; EC 2.7.11.24]
MAPK13 (101024771): mitogen-activated protein kinase 13 [K04441; EC 2.7.11.24]
NFATC1 (100997330): nuclear factor of activated T-cells, cytoplasmic 1 [K04446]
ATF2 (101011350): cyclic AMP-dependent transcription factor ATF-2 isoform X1 [K04450]
TP53 (101006608): cellular tumor antigen p53 [K04451]
AKT2 (100381179): RAC-beta serine/threonine-protein kinase [K04456; EC 2.7.11.1]
AKT3 (100997634): RAC-gamma serine/threonine-protein kinase isoform X1 [K04456; EC 2.7.11.1]
AKT1 (101000402): RAC-alpha serine/threonine-protein kinase isoform X1 [K04456; EC 2.7.11.1]
CHUK (100998877): inhibitor of nuclear factor kappa-B kinase subunit alpha isoform X1 [K04467; EC 2.7.11.10]
CCND1 (101019923): G1/S-specific cyclin-D1 [K04503]
RHOA (101023586): transforming protein RhoA isoform X1 [K04513]
ROCK1 (100997671): rho-associated protein kinase 1 isoform X2 [K04514; EC 2.7.11.39]
IL1B (101023446): interleukin-1 beta [K04519]
GNAO1 (101018328): guanine nucleotide-binding protein G(o) subunit alpha isoform X2 [K04534]
GNB1 (101016713): guanine nucleotide-binding protein G(I)/G(S)/G(T) subunit beta-1 isoform X1 [K04536]
GNB2 (101017982): guanine nucleotide-binding protein G(I)/G(S)/G(T) subunit beta-2 [K04537]
GNB4 (101003812): guanine nucleotide-binding protein subunit beta-4 isoform X1 [K04538]
GNB5 (101004338): guanine nucleotide-binding protein subunit beta-5 [K04539]
116275838: guanine nucleotide-binding protein subunit beta-5 [K04539]
GNG3 (101009143): guanine nucleotide-binding protein G(I)/G(S)/G(O) subunit gamma-3 [K04540]
GNG4 (101024158): guanine nucleotide-binding protein G(I)/G(S)/G(O) subunit gamma-4 [K04541]
GNG5 (100997854): guanine nucleotide-binding protein G(I)/G(S)/G(O) subunit gamma-5 [K04542]
101000991: guanine nucleotide-binding protein G(I)/G(S)/G(O) subunit gamma-5 [K04542]
GNG7 (101012463): guanine nucleotide-binding protein G(I)/G(S)/G(O) subunit gamma-7 [K04543]
GNG8 (108583299): guanine nucleotide-binding protein G(I)/G(S)/G(O) subunit gamma-8 [K04544]
GNG10 (101004170): guanine nucleotide-binding protein G(I)/G(S)/G(O) subunit gamma-10 [K04545]
GNG11 (101006936): guanine nucleotide-binding protein G(I)/G(S)/G(O) subunit gamma-11 [K04546]
GNGT1 (101008105): guanine nucleotide-binding protein G(T) subunit gamma-T1 [K04548]
GNGT2 (101021341): guanine nucleotide-binding protein G(I)/G(S)/G(O) subunit gamma-T2 [K04549]
GNAI3 (101011013): guanine nucleotide-binding protein G(i) subunit alpha [K04630]
GNAI2 (101011251): guanine nucleotide-binding protein G(i) subunit alpha-2 isoform X1 [K04630]
GNAI1 (101020528): guanine nucleotide-binding protein G(i) subunit alpha-1 isoform X1 [K04630]
101006785: guanine nucleotide-binding protein G(s) subunit alpha [K04632]
103887915: guanine nucleotide-binding protein G(s) subunit alpha [K04632]
GNAQ (101024177): guanine nucleotide-binding protein G(q) subunit alpha isoform X2 [K04634]
GNA11 (101019734): guanine nucleotide-binding protein subunit alpha-11 isoform X1 [K04635]
GNA13 (101010815): guanine nucleotide-binding protein subunit alpha-13 isoform X1 [K04639]
SP1 (116268873): transcription factor Sp1 isoform X1 [K04684]
RPS6KB2 (101012071): ribosomal protein S6 kinase beta-2 isoform X1 [K04688; EC 2.7.11.1]
RPS6KB1 (101024761): ribosomal protein S6 kinase beta-1 isoform X1 [K04688; EC 2.7.11.1]
STAT3 (100998929): signal transducer and activator of transcription 3 isoform X9 [K04692]
BID (101008656): BH3-interacting domain death agonist isoform X1 [K04726]
NFKBIA (101023751): NF-kappa-B inhibitor alpha [K04734]
RELA (101017078): transcription factor p65 isoform X1 [K04735]
ITPR1 (101017317): inositol 1,4,5-trisphosphate receptor type 1 isoform X1 [K04958]
ITPR2 (101023200): inositol 1,4,5-trisphosphate receptor type 2 isoform X1 [K04959]
ITPR3 (101001272): inositol 1,4,5-trisphosphate receptor type 3 isoform X1 [K04960]
CXCR2 (101017180): C-X-C chemokine receptor type 2 [K05050]
103876540: C-X-C chemokine receptor type 2 [K05050]
IL6R (101024850): interleukin-6 receptor subunit alpha [K05055]
IL10RA (101014353): interleukin-10 receptor subunit alpha isoform X2 [K05134]
IL10RB (100137244): interleukin-10 receptor subunit beta precursor [K05135]
IL6 (100381195): interleukin-6 precursor [K05405]
CCL3L3 (100510871): C-C motif chemokine 3 [K05408]
TBK1 (100999858): serine/threonine-protein kinase TBK1 [K05410; EC 2.7.11.10]
IRF3 (101013579): interferon regulatory factor 3 isoform X1 [K05411]
101016516: interferon alpha [K05414]
101017918: interferon alpha [K05414]
101018287: interferon alpha [K05414]
101018652: interferon alpha [K05414]
101019008: interferon alpha [K05414]
101019380: interferon alpha [K05414]
101021706: interferon alpha [K05414]
101023118: interferon alpha [K05414]
101023828: interferon alpha [K05414]
116270026: interferon alpha [K05414]
IFNB1 (101024523): interferon beta [K05415]
VEGFA (100510872): vascular endothelial growth factor A isoform X1 [K05448]
CX3CL1 (101004203): fractalkine [K05508]
TAP1 (101014735): antigen peptide transporter 1 isoform X1 [K05653; EC 7.4.2.14]
101015095: antigen peptide transporter 2 [K05654; EC 7.4.2.14]
SRC (101025530): proto-oncogene tyrosine-protein kinase Src isoform X1 [K05704; EC 2.7.10.2]
PTK2 (101022936): focal adhesion kinase 1 isoform X25 [K05725; EC 2.7.10.2]
BCAR1 (101013590): breast cancer anti-estrogen resistance protein 1 isoform X4 [K05726]
PXN (101003196): paxillin isoform X6 [K05760]
PLCB1 (100998763): 1-phosphatidylinositol 4,5-bisphosphate phosphodiesterase beta-1 isoform X1 [K05858; EC 3.1.4.11]
PLCB4 (100999120): 1-phosphatidylinositol 4,5-bisphosphate phosphodiesterase beta-4 isoform X5 [K05858; EC 3.1.4.11]
PLCB2 (101010000): 1-phosphatidylinositol 4,5-bisphosphate phosphodiesterase beta-2 isoform X4 [K05858; EC 3.1.4.11]
PLCB3 (101012903): 1-phosphatidylinositol 4,5-bisphosphate phosphodiesterase beta-3 [K05858; EC 3.1.4.11]
PTK2B (101023887): protein-tyrosine kinase 2-beta isoform X1 [K05871; EC 2.7.10.2]
PPP3R2 (101004981): calcineurin subunit B type 2 [K06268]
PPP3R1 (103877032): calcineurin subunit B type 1 [K06268]
ITGAV (101017655): integrin alpha-V isoform X1 [K06487]
ITGB3 (101012095): integrin beta-3 [K06493]
RB1 (101017005): retinoblastoma-associated protein [K06618]
E2F3 (101025116): transcription factor E2F3 isoform X3 [K06620]
101015078: cyclin-dependent kinase inhibitor 2A [K06621]
101017208: cyclin-dependent kinase inhibitor 2A [K06621]
CDKN1A (100999911): cyclin-dependent kinase inhibitor 1 [K06625]
MDM2 (101016712): E3 ubiquitin-protein ligase Mdm2 isoform X1 [K06643; EC 2.3.2.27]
PACA-F (100126713): major histocompatibility complex, class I, F precursor [K06751]
100997583: HLA class I histocompatibility antigen, alpha chain G-like isoform X1 [K06751]
101002482: class I histocompatibility antigen, Gogo-B*0101 alpha chain-like isoform X2 [K06751]
101003522: HLA class I histocompatibility antigen, B-27 alpha chain-like [K06751]
101006198: class I histocompatibility antigen, Gogo-B*0101 alpha chain [K06751]
101007932: patr class I histocompatibility antigen, A-126 alpha chain-like precursor [K06751]
101009503: popy class I histocompatibility antigen, alpha chain E isoform X1 [K06751]
101012738: LOW QUALITY PROTEIN: H-2 class I histocompatibility antigen, Q9 alpha chain [K06751]
101015220: LOW QUALITY PROTEIN: HLA class I histocompatibility antigen, A-11 alpha chain [K06751]
101019755: LOW QUALITY PROTEIN: HLA class I histocompatibility antigen, B-38 alpha chain [K06751]
101020363: HLA class I histocompatibility antigen, B-67 alpha chain [K06751]
101021052: HLA class I histocompatibility antigen, B-67 alpha chain [K06751]
101021633: HLA class I histocompatibility antigen, B-7 alpha chain-like [K06751]
101021987: HLA class I histocompatibility antigen, B-27 alpha chain isoform X1 [K06751]
101022333: class I histocompatibility antigen, Gogo-B*0101 alpha chain-like isoform X1 [K06751]
101024059: LOW QUALITY PROTEIN: patr class I histocompatibility antigen, alpha chain E [K06751]
101025045: patr class I histocompatibility antigen, A-126 alpha chain isoform X1 [K06751]
101026217: LOW QUALITY PROTEIN: HLA class I histocompatibility antigen, B-27 alpha chain-like [K06751]
116268677: class I histocompatibility antigen, Gogo-B*0103 alpha chain-like [K06751]
116272574: patr class I histocompatibility antigen, A-126 alpha chain isoform X1 [K06751]
116272784: class I histocompatibility antigen, Gogo-B*0101 alpha chain-like isoform X1 [K06751]
116272937: HLA class I histocompatibility antigen, Cw-6 alpha chain-like isoform X1 [K06751]
116273056: HLA class I histocompatibility antigen, Cw-8 alpha chain-like isoform X1 [K06751]
116273133: HLA class I histocompatibility antigen, B-67 alpha chain-like [K06751]
116273134: HLA class I histocompatibility antigen, B-7 alpha chain-like [K06751]
MTOR (101015041): serine/threonine-protein kinase mTOR isoform X2 [K07203; EC 2.7.11.1]
EIF4EBP1 (100998866): eukaryotic translation initiation factor 4E-binding protein 1 [K07205]
TSC1 (101024169): hamartin isoform X4 [K07206]
TSC2 (101025020): tuberin isoform X12 [K07207]
RHEB (101004763): GTP-binding protein Rheb isoform X1 [K07208]
IKBKB (101016447): inhibitor of nuclear factor kappa-B kinase subunit beta isoform X5 [K07209; EC 2.7.11.10]
ARHGEF12 (101013535): rho guanine nucleotide exchange factor 12 isoform X1 [K07532]
GNB3 (100997846): guanine nucleotide-binding protein G(I)/G(S)/G(T) subunit beta-3 [K07825]
GNG2 (101011441): guanine nucleotide-binding protein G(I)/G(S)/G(O) subunit gamma-2 [K07826]
KRAS (101017528): GTPase KRas isoform X2 [K07827]
NRAS (101026253): GTPase NRas isoform X2 [K07828]
RAC2 (101016465): ras-related C3 botulinum toxin substrate 2 isoform X1 [K07860]
RAC3 (101011983): ras-related C3 botulinum toxin substrate 3 isoform X2 [K07861]
ADCY1 (100998237): adenylate cyclase type 1 [K08041; EC 4.6.1.1]
ADCY2 (101006754): adenylate cyclase type 2 isoform X1 [K08042; EC 4.6.1.1]
ADCY3 (101006469): adenylate cyclase type 3 isoform X1 [K08043; EC 4.6.1.1]
ADCY4 (101021139): adenylate cyclase type 4 isoform X1 [K08044; EC 4.6.1.1]
ADCY5 (101014828): adenylate cyclase type 5 [K08045; EC 4.6.1.1]
ADCY6 (101008785): adenylate cyclase type 6 isoform X3 [K08046; EC 4.6.1.1]
ADCY7 (101000833): adenylate cyclase type 7 isoform X1 [K08047; EC 4.6.1.1]
ADCY8 (101007115): adenylate cyclase type 8 isoform X3 [K08048; EC 4.6.1.1]
ADCY9 (101004325): adenylate cyclase type 9 isoform X2 [K08049; EC 4.6.1.1]
B2M (100381194): beta-2-microglobulin precursor [K08055]
PDIA3 (100137432): protein disulfide-isomerase A3 precursor [K08056; EC 5.3.4.1]
CALR (101007652): calreticulin [K08057]
TAPBP (101024410): TAP binding protein (tapasin) [K08058]
100997503: cytochrome c [K08738]
100997529: cytochrome c [K08738]
101008579: cytochrome c [K08738]
101014039: cytochrome c [K08738]
101014473: cytochrome c [K08738]
101019410: cytochrome c [K08738]
101020480: cytochrome c [K08738]
101021327: cytochrome c [K08738]
101021349: cytochrome c [K08738]
101025906: cytochrome c [K08738]
103878393: cytochrome c [K08738]
108582823: cytochrome c [K08738]
CREB5 (101007514): cyclic AMP-responsive element-binding protein 5 isoform X4 [K09047]
CREB3L2 (101004296): cyclic AMP-responsive element-binding protein 3-like protein 2 isoform X1 [K09048]
CREB3L3 (101004434): cyclic AMP-responsive element-binding protein 3-like protein 3 isoform X1 [K09048]
CREB3L1 (101008452): cyclic AMP-responsive element-binding protein 3-like protein 1 [K09048]
CREB3L4 (101017891): cyclic AMP-responsive element-binding protein 3-like protein 4 isoform X1 [K09048]
CREB3 (101020406): cyclic AMP-responsive element-binding protein 3 [K09048]
E2F2 (101015623): transcription factor E2F2 isoform X1 [K09389]
TRAF5 (101024624): TNF receptor-associated factor 5 isoform X4 [K09849]
CXCL8 (100381196): interleukin-8 precursor [K10030]
101001096: C-X-C motif chemokine 12 [K10031]
JAK1 (101002872): tyrosine-protein kinase JAK1 isoform X1 [K11217; EC 2.7.10.2]
PTGS2 (101025796): prostaglandin G/H synthase 2 [K11987; EC 1.14.99.1]
ARHGEF1 (101013796): rho guanine nucleotide exchange factor 1 isoform X5 [K12330]
ARHGEF11 (101014697): rho guanine nucleotide exchange factor 11 isoform X1 [K12331]
CCL5 (101025455): C-C motif chemokine 5 isoform X1 [K12499]
STING1 (100997804): stimulator of interferon genes protein isoform X1 [K12654]
101003176: C-C motif chemokine 4 [K12964]
BAK1 (101000115): bcl-2 homologous antagonist/killer isoform X2 [K14021]
CCL2 (100381197): C-C motif chemokine 2 precursor [K14624]
AKAP13 (101010848): A-kinase anchor protein 13 [K16529]
NFATC2 (101002848): nuclear factor of activated T-cells, cytoplasmic 2 isoform X2 [K17332]
NFATC3 (101000384): nuclear factor of activated T-cells, cytoplasmic 3 isoform X3 [K17333]
NFATC4 (100997355): nuclear factor of activated T-cells, cytoplasmic 4 isoform X1 [K17334]
ROCK2 (101003099): rho-associated protein kinase 2 isoform X5 [K17388; EC 2.7.11.39]
E2F1 (101000533): transcription factor E2F1 [K17454]
CGAS (100137406): cyclic GMP-AMP synthase [K17834; EC 2.7.7.86]
PRKCB (101009865): protein kinase C beta type isoform X1 [K19662; EC 2.7.11.13]
PRKCG (100137333): protein kinase C gamma type [K19663; EC 2.7.11.13]
TAPBPL (101015159): tapasin-related protein [K28445]
